Pathway: Novobiocin biosynthesis - Fervidibacter sacchari
KEGG pathway fsh00401
Organism: Fervidibacter sacchari (Prokaryotes > Bacteria > Bacteria incertae sedis > Fervidibacter)
Genes are placed on KEGG's reference pathway by orthology. The organism may not use every step.
Class: Metabolism > Biosynthesis of other secondary metabolites

[Reactions]
- L-Tyrosine <=> 3-(4-Hydroxyphenyl)pyruvate. L-Tyrosine + 2-Oxoglutarate <=> 3-(4-Hydroxyphenyl)pyruvate + L-Glutamate (R00734, EC 2.6.1.1, 2.6.1.9). Catalysed by aspartate aminotransferase: Q2T83_16125; histidinol-phosphate aminotransferase: hisC (Q2T83_09150).
